AGORA2 Dysgonomonas gadei ATCC BAA 286: NAD metabolism
Organism: Dysgonomonas gadei ATCC BAA 286
18 reactions and 17 genes.

- L-aspartate + H2O + O2 => Hydrogen peroxide + Ammonium + Oxaloacetate in the cytosol. L-aspartate oxidase (EC 1.4.3.16), encoded by g.3127.peg.508.
- L-aspartate + O2 => Hydrogen peroxide + H+ + Iminoaspartate in the cytosol. L-aspartate oxidase (EC 1.4.3.16), encoded by 742766.3.1791.peg.
- Dihydroxyacetone phosphate + Iminoaspartate => 2 H2O + phosphate + quinolinate(2-) in the cytosol. quinolinate synthase (EC 4.1.99.-), encoded by 742766.3.1792.peg.
- 2 H+ + 5-Phospho-alpha-D-ribose 1-diphosphate + quinolinate(2-) => CO2 + Nicotinate D-ribonucleotide + Diphosphate in the cytosol. Nicotinate-Nucleotide Diphosphorylase (Carboxylating) (EC 2.4.2.19), encoded by 742766.3.1790.peg.
- ATP + H+ + Nicotinate D-ribonucleotide => Deamino-NAD+ + Diphosphate in the cytosol. Nicotinate-Nucleotide Adenylyltransferase (EC 2.7.7.1, 2.7.7.18), encoded by 742766.3.1806_4.peg or 742766.3.3353_4.peg.
- ATP + Deamino-NAD+ + Ammonium => AMP + H+ + NAD+ + Diphosphate in the cytosol. NAD synthase (nh3) (EC 6.3.1.5, 6.3.5.1), encoded by 742766.3.2785.peg.
- ATP + Deamino-NAD+ + L-glutamine + H2O => AMP + L-glutamate + H+ + NAD+ + Diphosphate in the cytosol. NAD Synthase (Glutamine-Hydrolysing) (EC 6.3.5.1), encoded by g.3127.peg.1638.
- 5,6-Dimethylbenzimidazole + Nicotinate D-ribonucleotide => N1-(5-Phospho-alpha-D-ribosyl)-5,6-dimethylbenzimidazole + H+ + Nicotinate in the cytosol. Nicotinate-nucleotide dimethylbenzimidazole phosphoribosyltransferase (EC 2.4.2.21), encoded by g.3127.peg.3740.
- H+ + Nicotinate + 5-Phospho-alpha-D-ribose 1-diphosphate => Nicotinate D-ribonucleotide + Diphosphate in the cytosol. NAPRTase (EC 2.4.2.11), encoded by g.3127.peg.4142.
- H+ + Nicotinate + alpha-D-Ribose 1-phosphate <=> Nicotinate D-ribonucleoside + phosphate in the cytosol. nucleotide phosphatase (EC 2.4.2.1), encoded by g.3127.peg.2532 or g.3127.peg.2411.
- ATP + Nicotinate D-ribonucleoside => ADP + H+ + Nicotinate D-ribonucleotide in the cytosol. Nicotinate D-Ribonucleoside Kinase (EC 2.7.1.173), no gene assigned.
- L-aspartate + FMN => Reduced FMN + H+ + Iminoaspartate in the cytosol. L-aspartate oxidase (EC 1.4.3.16), encoded by 742766.3.peg.1791.
- ATP + NAD+ => ADP + H+ + NADP+ in the cytosol. NAD Kinase (EC 2.7.1.23), encoded by g.3127.peg.1521.
- dTTP + NAD+ => dTDP + H+ + NADP+ in the cytosol. NAD kinase (dTTP) (EC 2.7.1.23), encoded by g.3127.peg.1521.
- ATP + H+ + NMN => NAD+ + Diphosphate in the cytosol. nicotinamide-nucleotide adenylyltransferase (EC 2.7.7.1, 2.7.7.18), encoded by g.3127.peg.2333 or g.3127.peg.48.
- ADP + H+ + NMN => ATP + N-Ribosylnicotinamide in the cytosol. NMN phosphatase (EC 3.1.3.2), encoded by g.3127.peg.337.
- phosphate + N-Ribosylnicotinamide <=> H+ + Nicotinamide + alpha-D-Ribose 1-phosphate in the cytosol. Purine-Nucleoside Phosphorylase (EC 2.4.2.-, 2.4.2.1), encoded by g.3127.peg.2411 or g.3127.peg.2532.
- H2O + Nicotinamide => Nicotinate + Ammonium in the cytosol. nicotinamidase (EC 3.5.1.19), no gene assigned.

Genes: g.3127.peg.508, 742766.3.1791.peg, 742766.3.peg.1791, g.3127.peg.1521, 742766.3.2785.peg, g.3127.peg.1638, g.3127.peg.4142, g.3127.peg.2333, g.3127.peg.48, g.3127.peg.337, 742766.3.1806_4.peg, 742766.3.3353_4.peg, g.3127.peg.3740, 742766.3.1790.peg, g.3127.peg.2532, g.3127.peg.2411, 742766.3.1792.peg